Carbohydrate-active enzymes of one genome, by CAZy family (locus or protein name [GenBank protein]).
Glycoside Hydrolases (GH) in 114 proteins; GlycosylTransferases (GT) in 51 proteins; Polysaccharide Lyases (PL) in 4 proteins; Carbohydrate Esterases (CE) in 4 proteins; Carbohydrate-Binding Modules (CBM) in 27 proteins

GH2
  QET93_000040 [WPX40491.1]
  QET93_001535 [WPX40785.1]
  QET93_000020 [WPX40487.1]
  QET93_012110 [WPX40270.1]
  QET93_002525 [WPX40980.1]
  QET93_012790 [WPX40401.1]
  QET93_000235 [WPX40527.1]
  QET93_002485 [WPX40972.1]
  QET93_004095 [WPX41283.1]
  QET93_001235 [WPX40725.1]
  QET93_011800 [WPX40212.1]
  QET93_004000 [WPX41265.1]
GH2+CBM32
  QET93_001085 (fragment) [WPX40695.1]
  QET93_002475 [WPX40970.1]
  QET93_009820 [WPX39834.1]
GH2+CBM32+CBM32
  QET93_011870 [WPX40226.1]
GH3
  QET93_008240 [WPX39523.1]
  QET93_008925 [WPX39657.1]
  QET93_006125 [WPX41673.1]
  QET93_010935 [WPX40047.1]
  QET93_006810 [WPX39259.1]
  QET93_005740 [WPX41602.1]
  QET93_008975 [WPX39667.1]
  QET93_003665 [WPX41201.1]
  QET93_010925 (NagZ) [WPX40046.1]
GH10
  QET93_002840 [WPX41043.1]
GH13
  QET93_008105 [WPX39499.1]
GH16
  QET93_007280 [WPX39344.1]
  QET93_002635 [WPX41002.1]
GH20
  QET93_004600 (fragment) [WPX41382.1]
  QET93_006380 [WPX41720.1]
  QET93_011865 [WPX40225.1]
  QET93_010495 [WPX39960.1]
  QET93_002825 [WPX41040.1]
  QET93_009105 [WPX39693.1]
  QET93_002470 [WPX40969.1]
  QET93_004575 [WPX41377.1]
  QET93_003785 [WPX41223.1]
  QET93_001750 [WPX40826.1]
GH20+CBMnc
  QET93_007895 [WPX39457.1]
GH27
  QET93_012970 [WPX40436.1]
GH29
  QET93_006720 [WPX41781.1]
  QET93_001500 [WPX40778.1]
  QET93_013200 [WPX40482.1]
  QET93_002565 [WPX40988.1]
GH29+CBM32
  QET93_000025 [WPX40488.1]
  QET93_012860 [WPX40414.1]
  QET93_007485 [WPX39379.1]
GH29+CBMnc
  QET93_000490 [WPX40578.1]
GH31
  QET93_011595 [WPX40173.1]
  QET93_011185 [WPX40095.1]
  QET93_006195 [WPX41685.1]
  QET93_010025 [WPX39874.1]
GH31+CBM32
  QET93_002040 [WPX40883.1]
GH33
  QET93_006300 [WPX41706.1]
  QET93_006460 [WPX41735.1]
  QET93_002820 [WPX41039.1]
GH35
  QET93_012710 [WPX40385.1]
GH35+CBM32
  QET93_009435 [WPX39758.1]
  QET93_002540 [WPX40983.1]
GH36
  QET93_005290 [WPX41518.1]
  QET93_012325 [WPX40312.1]
  QET93_009255 [WPX39723.1]
  QET93_001755 [WPX40827.1]
GH43
  QET93_006415 [WPX41727.1]
GH43+CBM91
  QET93_002785 [WPX41032.1]
GH51
  QET93_002520 [WPX40979.1]
GH57
  QET93_011585 [WPX40171.1]
GH63
  QET93_005895 [WPX41627.1]
  QET93_010380 [WPX39939.1]
  QET93_012820 (fragment) [WPX40406.1]
  QET93_003355 [WPX41140.1]
GH77
  QET93_005485 [WPX41552.1]
GH84+CBMnc
  QET93_007285 [WPX39345.1]
GH89
  QET93_003825 [WPX41231.1]
  QET93_001745 [WPX40825.1]
  QET93_011025 [WPX40063.1]
  QET93_000995 (fragment) [WPX40678.1]
  QET93_012570 [WPX40359.1]
  QET93_004710 [WPX41404.1]
  QET93_001000 (fragment) [WPX40679.1]
GH92
  QET93_002770 [WPX41029.1]
  QET93_012845 [WPX40411.1]
  QET93_011795 [WPX40211.1]
GH95
  QET93_004005 [WPX41266.1]
  QET93_003390 [WPX41147.1]
  QET93_006350 [WPX41715.1]
  QET93_009390 [WPX39749.1]
  QET93_002760 [WPX41027.1]
GH97
  QET93_010770 (fragment) [WPX40015.1]
  QET93_002780 [WPX41031.1]
  QET93_004775 [WPX41417.1]
GH105
  QET93_010965 [WPX40051.1]
  QET93_011780 [WPX40208.1]
  QET93_010780 [WPX40017.1]
GH109
  QET93_006960 [WPX39284.1]
  QET93_012010 [WPX40251.1]
GH116+CBM38
  QET93_000380 [WPX40556.1]
GH120
  QET93_002805 [WPX41036.1]
  QET93_002800 [WPX41035.1]
  QET93_002815 [WPX41038.1]
GH125
  QET93_011820 [WPX40216.1]
GH154
  QET93_001345 [WPX40747.1]
GH177
  QET93_001695 [WPX40815.1]
GH181
  QET93_009395 [WPX39750.1]
GHnc
  QET93_007875 [WPX39454.1]
  QET93_012975 [WPX40437.1]
GT2
  QET93_009315 [WPX39735.1]
  QET93_009955 [WPX39861.1]
  QET93_009920 [WPX39854.1]
  QET93_004940 [WPX41450.1]
  QET93_009935 [WPX39857.1]
  QET93_004885 [WPX41439.1]
  QET93_009950 [WPX39860.1]
  QET93_006920 [WPX39279.1]
  QET93_009930 [WPX39856.1]
GT2+GT2
  QET93_009945 [WPX39859.1]
GT4
  QET93_011530 [WPX40162.1]
  QET93_011590 [WPX40172.1]
  QET93_013025 [WPX40447.1]
  QET93_004905 [WPX41443.1]
  QET93_004920 [WPX41446.1]
  QET93_013065 [WPX40455.1]
  QET93_004895 [WPX41441.1]
  QET93_009790 [WPX39829.1]
  QET93_004910 [WPX41444.1]
  QET93_013035 [WPX40449.1]
GT8
  QET93_009940 [WPX39858.1]
GT8+GT4
  QET93_009925 [WPX39855.1]
GT9
  QET93_010830 [WPX40027.1]
GT10
  QET93_002190 (fragment) [WPX40913.1]
GT11
  QET93_013030 [WPX40448.1]
  QET93_005665 [WPX41588.1]
GT14
  QET93_004900 (fragment) [WPX41442.1]
GT19
  QET93_010445 (LpxB) [WPX39950.1]
GT25
  QET93_010210 [WPX39906.1]
  QET93_000695 [WPX40618.1]
  QET93_010065 [WPX39882.1]
GT26
  QET93_013095 [WPX40461.1]
GT28
  QET93_012635 (MurG) [WPX40371.1]
  QET93_002975 (fragment) [WPX41064.1]
GT30
  QET93_003120 [WPX41093.1]
GT31
  QET93_006735 [WPX41784.1]
  QET93_000980 [WPX40675.1]
GT32+GT31
  QET93_006485 [WPX41740.1]
GT35
  QET93_005900 (GlgP) [WPX41628.1]
GT51
  QET93_012785 [WPX40400.1]
  QET93_012505 [WPX40348.1]
  QET93_010240 [WPX39911.1]
  QET93_001335 (PbpC) [WPX40745.1]
GT119
  QET93_012640 [WPX40372.1]
GTnc
  QET93_000895 [WPX40658.1]
  QET93_006480 [WPX41739.1]
  QET93_013050 [WPX40452.1]
  QET93_000985 [WPX40676.1]
  QET93_006730 [WPX41783.1]
PL8
  QET93_002775 [WPX41030.1]
  QET93_010960 [WPX40050.1]
  QET93_010385 (fragment) [WPX41797.1]
PL33
  QET93_003795 [WPX41225.1]
CE4
  QET93_009510 [WPX39773.1]
CE9
  QET93_004610 (NagA) [WPX41384.1]
CE11
  QET93_005865 [WPX41622.1]
CE20
  QET93_006980 [WPX39288.1]
CBM32+GH123
  QET93_012700 [WPX40383.1]
CBM32+GH2
  QET93_008965 (GalB) [WPX39665.1]
  QET93_002545 (GalB) [WPX40984.1]
CBM35
  QET93_006060 [WPX41660.1]
CBM48+GH13
  QET93_011610 [WPX40176.1]
CBM50
  QET93_001280 [WPX40734.1]
CBM50+CBM50
  QET93_012645 [WPX40373.1]
CBM51+GH110
  QET93_004800 [WPX41422.1]
CBM51+GH36
  QET93_003360 [WPX41141.1]
CBMnc
  QET93_006065 [WPX41661.1]
CBMnc+CBMnc+GHnc+CBM32
  QET93_001710 [WPX40818.1]

Together, these records describe Akkermansia sp. N21116.